Haloimpatiens lingqiaonensis ZC-CMC3

Carbohydrate-active enzymes of this genome, by CAZy family (locus or protein name [GenBank protein]).
Taxonomy ID: 1380675
Lineage: cellular organisms; Bacteria; Bacillati; Bacillota; Clostridia; Eubacteriales; Clostridiaceae; Haloimpatiens
Glycoside Hydrolases (GH) in 11 proteins; GlycosylTransferases (GT) in 30 proteins; Carbohydrate Esterases (CE) in 5 proteins; Carbohydrate-Binding Modules (CBM) in 4 proteins

GH23 (2): ACHF1L_04550 [XJV98279.1]; ACHF1L_10690 [XJV96552.1]
GH29 (1): ACHF1L_08145 [XJV96094.1]
GH39 (1): ACHF1L_06440 [XJV98613.1]
GH63 (1): ACHF1L_06285 (fragment) [XJV98584.1]
GH113 (1): ACHF1L_02355 [XJV97881.1]
GH190 (1): ACHF1L_14835 [XJV97301.1]
GHnc (1): ACHF1L_11055 [XJV96616.1]
GT2 (7): ACHF1L_12005 [XJV96792.1]; ACHF1L_08745 [XJV96208.1]; ACHF1L_02345 [XJV97879.1]; ACHF1L_11915 [XJV96775.1]; ACHF1L_13385 [XJV97050.1]; ACHF1L_11005 [XJV96607.1]; ACHF1L_12025 [XJV96796.1]
GT4 (13): ACHF1L_13355 [XJV97044.1]; ACHF1L_03700 [XJV98131.1]; ACHF1L_11195 [XJV96643.1]; ACHF1L_10985 [XJV96603.1]; ACHF1L_03725 [XJV98136.1]; ACHF1L_11910 [XJV96774.1]; ACHF1L_12040 [XJV96799.1]; ACHF1L_13345 [XJV97042.1]; ACHF1L_11035 (fragment) [XJV96612.1]; ACHF1L_12045 [XJV96800.1]; ACHF1L_11025 (fragment) [XJV96611.1]; ACHF1L_11050 [XJV96615.1]; ACHF1L_11920 [XJV96776.1]
GT26 (1): ACHF1L_10990 [XJV96604.1]
GT28 (1): ACHF1L_03780 [XJV98147.1]
GT51 (1): ACHF1L_10895 [XJV96585.1]
GT84+GH189+GH94 (1): ACHF1L_12835 [XJV96951.1]
GT119 (3): ACHF1L_10595 (RodA) [XJV96535.1]; ACHF1L_07355 (SpovE) [XJV98783.1]; ACHF1L_13645 [XJV97097.1]
GT121 (2): ACHF1L_11000 [XJV96606.1]; ACHF1L_06825 [XJV98686.1]
GTnc (1): ACHF1L_12030 [XJV96797.1]
CE4 (4): ACHF1L_04740 [XJV98295.1]; ACHF1L_09355 (fragment) [XJV96316.1]; ACHF1L_11385 (fragment) [XJV96674.1]; ACHF1L_10940 (PdaA) [XJV96594.1]
CE9 (1): ACHF1L_01225 (NagA) [XJV97688.1]
CBM50 (2): ACHF1L_03745 [XJV98140.1]; ACHF1L_04730 (SafA) [XJV98293.1]
CBM50+CBM50 (1): ACHF1L_09140 [XJV96279.1]
CBM50+CBM50+GH18 (1): ACHF1L_02605 [XJV98911.1]